Carbohydrate-active enzymes of one genome, by CAZy family (locus or protein name [GenBank protein]).
Glycoside Hydrolases (GH) in 9 proteins; GlycosylTransferases (GT) in 21 proteins; Carbohydrate Esterases (CE) in 1 proteins; Carbohydrate-Binding Modules (CBM) in 5 proteins

GH3
  ABVT50_06605 (NagZ) [XDT87701.1]
GH23
  ABVT50_02275 (fragment) [XCN81962.1]
  ABVT50_14615 [XCN81656.1]
  ABVT50_16580 [XDT87009.1]
GH23+CBM50+CBM50+CBM50
  ABVT50_16200 [XDT86856.1]
GH102
  ABVT50_11375 [XDT87398.1]
GH103
  ABVT50_05645 (MltB) [XCN82402.1]
GHnc
  ABVT50_03825 [XCN82169.2]
  ABVT50_15265 [XDT87437.1]
GT2
  ABVT50_11025 [XCN81189.2]
  ABVT50_04130 (fragment) [XCN82216.1]
  ABVT50_11440 (fragment) [XCN81238.2]
  ABVT50_10335 (fragment) [XCN81091.1]
  ABVT50_16230 [XDT86873.1]
  ABVT50_15110 [XDT87369.1]
  ABVT50_10325 (fragment) [XCN81089.1]
  ABVT50_04135 (fragment) [XCN82217.1]
  ABVT50_15325 [XDT87463.1]
GT8
  ABVT50_11765 (fragment) [XCN81278.2]
GT19
  ABVT50_08915 (LpxB) [XCN80903.1]
GT25
  ABVT50_11785 (fragment) [XDT87370.1]
GT28
  ABVT50_14465 (MurG) [XCN81640.1]
GT30
  ABVT50_00515 (WaaA) [XDT87119.1]
GT32
  ABVT50_15225 [XDT87424.1]
GT51
  ABVT50_05870 (MtgA) [XCN82433.1]
  ABVT50_01090 [XDT87087.1]
GT104
  ABVT50_12145 (EarP) (fragment) [XCN81325.1]
  ABVT50_12150 (EarP) [XDT87342.1]
GT119
  ABVT50_14460 (FtsW) [XCN81639.1]
  ABVT50_03455 (RodA) [XDT86922.1]
CE11
  ABVT50_10625 (LpxC) [XDT87445.1]
CBM50
  ABVT50_09525 [XCN80978.1]
  ABVT50_07155 [XCN80684.1]
  ABVT50_04345 [XCN82242.1]
  ABVT50_09475 [XDT87512.1]

The entry described above is Snodgrassella alvi Acer04.